Organism: Amborella trichopoda
Source: MapMan bin assignment (PLAZA 5.0)

Copper-containing amine oxidase (1):
ATR0757G089

FAD-dependent oxidase activities (6):
ATR0618G099, ATR0626G261, ATR0712G020, ATR0730G005, ATR0749G083, ATR1098G053

MapMan bin: Polyamine metabolism > polyamine degradation
Identifier: 8.5
Parent bin: Polyamine metabolism
Child terms with annotated genes: Polyamine metabolism > polyamine degradation > copper-containing amine oxidase (CuAO) (1); Polyamine metabolism > polyamine degradation > FAD-dependent polyamine oxidase activities (6)
